Pyruvate metabolism - Oryza brachyantha (malo sina)
KEGG pathway obr00620
Organism: Oryza brachyantha (malo sina) (Eukaryotes > Plants > Monocots > Grass family)
The steps and any description are KEGG's general ones. This genome's genes are matched to them by orthology.
Class: Metabolism > Carbohydrate metabolism

[C4-dicarboxylic acid cycle, NADP - malic enzyme type (module M00172, complete in this genome)]
1) Phosphoenolpyruvate => Oxaloacetate. Orthophosphate + Oxaloacetate <=> H2O + Phosphoenolpyruvate + CO2 (R00345, EC 4.1.1.31). Catalysed by phosphoenolpyruvate carboxylase: 102708123, 102711100, 102700381, 102703887, 102709305.
2) Oxaloacetate <=> (S)-Malate. (S)-Malate + NADP+ <=> Oxaloacetate + NADPH + H+ (R00343, EC 1.1.1.82). Catalysed by malate dehydrogenase (NADP+): 102709764.
3) (S)-Malate <=> Pyruvate + CO2. (S)-Malate + NADP+ <=> Pyruvate + CO2 + NADPH + H+ (R00216, EC 1.1.1.40). Catalysed by malate dehydrogenase (oxaloacetate-decarboxylating)(NADP+): 102722532, 102711200, 102719626, 102715205.
4) Pyruvate <=> Phosphoenolpyruvate. ATP + Pyruvate + Orthophosphate <=> AMP + Phosphoenolpyruvate + Diphosphate (R00206, EC 2.7.9.1). Catalysed by pyruvate, orthophosphate dikinase: 102711981, 102705327.

[Pyruvate oxidation, pyruvate => acetyl-CoA (module M00307, complete in this genome)]
1) Pyruvate + Thiamin diphosphate => 2-(alpha-Hydroxyethyl)thiamine diphosphate. Pyruvate + Thiamin diphosphate <=> 2-(alpha-Hydroxyethyl)thiamine diphosphate + CO2 (R00014, EC 1.2.4.1). Catalysed by pyruvate dehydrogenase E1 component subunit alpha: 102716846, 102722954, 102708250; pyruvate dehydrogenase E1 component subunit beta: 102717415, 102703538, 102712383, 102719045.
2) 2-(alpha-Hydroxyethyl)thiamine diphosphate + Enzyme N6-(lipoyl)lysine <=> [Dihydrolipoyllysine-residue acetyltransferase] S-acetyldihydrolipoyllysine + Thiamin diphosphate (R03270, EC 1.2.4.1). Catalysed by pyruvate dehydrogenase E1 component subunit alpha: 102716846, 102722954, 102708250; pyruvate dehydrogenase E1 component subunit beta: 102717415, 102703538, 102712383, 102719045.
3) [Dihydrolipoyllysine-residue acetyltransferase] S-acetyldihydrolipoyllysine <=> Acetyl-CoA + Enzyme N6-(dihydrolipoyl)lysine. Acetyl-CoA + Enzyme N6-(dihydrolipoyl)lysine <=> CoA + [Dihydrolipoyllysine-residue acetyltransferase] S-acetyldihydrolipoyllysine (R02569, EC 2.3.1.12). Catalysed by pyruvate dehydrogenase E2 component (dihydrolipoyllysine-residue acetyltransferase): 102716307, 102713554, 102699713, 102713977, 102721889, 102713292.
* Alternative to steps 1-3: Pyruvate => Acetyl-CoA. Pyruvate + CoA + NAD+ <=> Acetyl-CoA + CO2 + NADH + H+ (R00209, EC 1.2.1.104). Catalysed by pyruvate dehydrogenase E1 component subunit alpha: 102716846, 102722954, 102708250; pyruvate dehydrogenase E1 component subunit beta: 102717415, 102703538, 102712383, 102719045; dihydrolipoyl dehydrogenase: 102712318, 102707264, 102708656; pyruvate dehydrogenase E2 component (dihydrolipoyllysine-residue acetyltransferase): 102716307, 102713554, 102699713, 102713977, 102721889, 102713292.
4) Enzyme N6-(dihydrolipoyl)lysine <=> Enzyme N6-(lipoyl)lysine. Enzyme N6-(dihydrolipoyl)lysine + NAD+ <=> Enzyme N6-(lipoyl)lysine + NADH + H+ (R07618, EC 1.8.1.4). Catalysed by dihydrolipoyl dehydrogenase: 102712318, 102707264, 102708656.

[Further reactions]
* Oxaloacetate <=> (S)-Malate. (S)-Malate + NAD+ <=> Oxaloacetate + NADH + H+ (R00342, EC 1.1.1.37). Catalysed by malate dehydrogenase: 102703118, 102703924; malate dehydrogenase: 102707349, 102715434, 102717505, 102709177, 102722595, 102715412, 102702243.
* Phosphoenolpyruvate => Pyruvate. ATP + Pyruvate <=> ADP + Phosphoenolpyruvate (R00200, EC 2.7.1.40). Catalysed by pyruvate kinase: 102708766, 102708124, 102711194, 102709826, 102714087, 102719105, 102705929, 102705575, 102702985, 102702885, 102699263.
* Acetyl phosphate => Acetate. Acetyl phosphate + H2O <=> Acetate + Orthophosphate (R00317, EC 3.6.1.7). Catalysed by acylphosphatase: 107304338.
* Acetate <=> Acetyl adenylate. ATP + Acetate <=> Diphosphate + Acetyl adenylate (R00316, EC 6.2.1.1). Catalysed by acetyl-CoA synthetase: 102701889, 102703488; acetate/butyrate---CoA ligase: 102720964, 102706996.
* Acetyl adenylate <=> Acetyl-CoA. Acetyl adenylate + CoA <=> AMP + Acetyl-CoA (R00236, EC 6.2.1.1). Catalysed by acetyl-CoA synthetase: 102701889, 102703488; acetate/butyrate---CoA ligase: 102720964, 102706996.
* Acetyl-CoA => Acetoacetyl-CoA. 2 Acetyl-CoA <=> CoA + Acetoacetyl-CoA (R00238, EC 2.3.1.9). Catalysed by acetyl-CoA C-acetyltransferase: 102710531, 102712566.
* Acetyl-CoA => (S)-Malate. (S)-Malate + CoA <=> Acetyl-CoA + H2O + Glyoxylate (R00472, EC 2.3.3.9). Catalysed by malate synthase: 102715015.
* (S)-Malate <=> Pyruvate. (S)-Malate + NAD+ <=> Pyruvate + CO2 + NADH + H+ (R00214, EC 1.1.1.39). Catalysed by malate dehydrogenase (decarboxylating): 102709210, 102715868.
* Acetyl-CoA => Malonyl-CoA. ATP + Acetyl-CoA + HCO3- <=> ADP + Orthophosphate + Malonyl-CoA (R00742, EC 6.4.1.2). Catalysed by acetyl-CoA carboxylase / biotin carboxylase 1: 102702377, 102722424.
* Acetyl-CoA => alpha-Isopropylmalate. alpha-Isopropylmalate + CoA <=> Acetyl-CoA + 3-Methyl-2-oxobutanoic acid + H2O (R01213, EC 2.3.3.13). Catalysed by 2-isopropylmalate synthase: 102719164, 102700842.
* (R)-Lactate => Pyruvate. (R)-Lactate + 2 Ferricytochrome c <=> Pyruvate + 2 Ferrocytochrome c + 2 H+ (R00197, EC 1.1.2.4). Catalysed by D-lactate dehydrogenase (cytochrome): 102713197.
* Oxaloacetate <=> Phosphoenolpyruvate. ATP + Oxaloacetate <=> ADP + Phosphoenolpyruvate + CO2 (R00341, EC 4.1.1.49). Catalysed by phosphoenolpyruvate carboxykinase (ATP): 102714161, 102711015.
* Phosphoenolpyruvate => Pyruvate. Nucleoside triphosphate + Pyruvate <=> NDP + Phosphoenolpyruvate (R02320, EC 2.7.1.40). Catalysed by pyruvate kinase: 102708766, 102708124, 102711194, 102709826, 102714087, 102719105, 102705929, 102705575, 102702985, 102702885, 102699263.
* (S)-Malate <=> Fumarate. (S)-Malate <=> Fumarate + H2O (R01082, EC 4.2.1.2). Catalysed by fumarate hydratase, class II: 102701346.
* (S)-Lactate <=> Pyruvate. (S)-Lactate + NAD+ <=> Pyruvate + NADH + H+ (R00703, EC 1.1.1.27). Catalysed by L-lactate dehydrogenase: 102701608, 102720434.
* Ethanol <=> Acetaldehyde. Ethanol + NADP+ <=> Acetaldehyde + NADPH + H+ (R00746, EC 1.1.1.2). Catalysed by alcohol dehydrogenase (NADP+): 102708756, 102722494, 102709039, 102709607, 102710982.
* Acetaldehyde <=> Acetate. Acetaldehyde + NAD+ + H2O <=> Acetate + NADH + H+ (R00710, EC 1.2.1.3). Catalysed by aldehyde dehydrogenase (NAD+): 102709054, 102711774, 102712051, 102706376, 102704156, 102712119, 102718507; aldehyde dehydrogenase family 7 member A1: 102721194.
* Ethanol <=> Acetaldehyde. Ethanol + NAD+ <=> Acetaldehyde + NADH + H+ (R00754, EC 1.1.1.1). Catalysed by alcohol dehydrogenase: 102703840, 102722613; S-(hydroxymethyl)glutathione dehydrogenase / alcohol dehydrogenase: 102718720, 102718434, 102718438, 102714206; alcohol dehydrogenase class-P: 102720369, 102719808, 102720087.
* (R)-S-Lactoylglutathione => (R)-Lactate. (R)-S-Lactoylglutathione + H2O <=> Glutathione + (R)-Lactate (R01736, EC 3.1.2.6). Catalysed by hydroxyacylglutathione hydrolase: 102720776, 102700269.
* Methylglyoxal => (R)-Lactate. (R)-Lactate <=> Methylglyoxal + H2O (R09796, EC 4.2.1.130). Catalysed by D-lactate dehydratase: 102700620.
* (R)-S-Lactoylglutathione <=> Methylglyoxal. (R)-S-Lactoylglutathione <=> Glutathione + Methylglyoxal (R02530, EC 4.4.1.5). Catalysed by lactoylglutathione lyase: 102713447, 102702096, 102707495, 102713929.

[Compounds on the reference map, across all species]
Pyruvate; Acetyl-CoA; Acetate; Oxaloacetate; Succinate; Formate; Thiamin diphosphate; Phosphoenolpyruvate; Malonyl-CoA; Acetaldehyde; Fumarate; (S)-Malate; (S)-Lactate; Acetyl phosphate; (R)-Lactate; Acetoacetyl-CoA; (S)-Lactaldehyde; Ethanol; Methylglyoxal; (R)-Lactaldehyde; (R)-2-Hydroxybutane-1,2,4-tricarboxylate; (R)-2-Ethylmalate; alpha-Isopropylmalate; Acetylenedicarboxylate; (R)-S-Lactoylglutathione; 2-Hydroxyethylenedicarboxylate; 2-(alpha-Hydroxyethyl)thiamine diphosphate; Acetyl adenylate; 2-Propylmalate; Enzyme N6-(lipoyl)lysine; Enzyme N6-(dihydrolipoyl)lysine; [Dihydrolipoyllysine-residue acetyltransferase] S-acetyldihydrolipoyllysine

[Modules complete in this genome]
* C4-dicarboxylic acid cycle, NADP - malic enzyme type (M00172)
* CAM (Crassulacean acid metabolism), dark (M00168)
* Pyruvate oxidation, pyruvate => acetyl-CoA (M00307)
* CAM (Crassulacean acid metabolism), light (M00169)

[Related pathways]
* Glycolysis / Gluconeogenesis; Citrate cycle (TCA cycle); Fatty acid biosynthesis; Alanine, aspartate and glutamate metabolism; Glycine, serine and threonine metabolism; Valine, leucine and isoleucine biosynthesis; Lysine biosynthesis; Glyoxylate and dicarboxylate metabolism; Propanoate metabolism; Butanoate metabolism; Nicotinate and nicotinamide metabolism
